Organism: Segatella salivae DSM 15606. Proteins placed by automatic annotation (unreviewed entries).

Sub-pathway: phosphatidylethanolamine from CDP-diacylglycerol
Step 2 of 2: phosphatidylserine decarboxylase (EC 4.1.1.65). Genes: psd (HMPREF9420_1100, E6MNN2)
  a 1,2-diacyl-sn-glycero-3-phospho-L-serine + H(+) = a 1,2-diacyl-sn-glycero-3-phosphoethanolamine + CO2 [RHEA:20828]

Pathway: phosphatidylethanolamine biosynthesis (phospholipid metabolism) in Segatella salivae DSM 15606.
